Path2Models BMID000000141799: Nitrogen metabolism
Organism: Pan troglodytes
6 reactions and 6 genes.
The model assigns no subsystems; reactions are grouped by the KEGG pathway of their KEGG reaction, so a group may be only a fragment of its pathway. Arrows are two-way because the pipeline did not curate directions.

1. L-Glutamate:ammonia ligase (ADP-forming), EC 6.3.1.2
   H(+) + L-glutamine zwitterion + ADP + phosphate ⇌ NH4(+) + ATP + L-glutamate  (intracellular)
   Genes: GLUL or GLS2 or GLS
   KEGG R00253

2. L-glutamate:NAD+ oxidoreductase (deaminating), EC 1.4.1.2, 1.4.1.3, 1.4.1.4
   H2O + NAD(+) + L-glutamate ⇌ H(+) + NADH(2-) + NH4(+) + 2-oxoglutarate  (intracellular)
   Genes: GLUD2 or GLUD1
   KEGG R00243

3. L-Glutamate:NADP+ oxidoreductase (deaminating), EC 1.4.1.13, 1.4.1.2, 1.4.1.3, 1.4.1.4
   H2O + NADP(+) + L-glutamate ⇌ H(+) + NH4(+) + 2-oxoglutarate + NADPH  (intracellular)
   Genes: GLUD2 or GLUD1
   KEGG R00248

4. L-glutamate:NAD+ oxidoreductase (transaminating), EC 1.4.1.14
   H(+) + NADH(2-) + 2-oxoglutarate + L-glutamine zwitterion ⇌ NAD(+) + 2 L-glutamate  (intracellular)
   Genes: GLUD2 or GLUD1
   KEGG R00093

5. L-Glutamate:NADP+ oxidoreductase (transaminating), EC 1.4.1.13
   H(+) + 2-oxoglutarate + L-glutamine zwitterion + NADPH ⇌ NADP(+) + 2 L-glutamate  (intracellular)
   Genes: GLUD2 or GLUD1
   KEGG R00114

6. Carbon-dioxide:ammonia ligase (ADP-forming,carbamate-phosphorylating), EC 6.3.4.16
   3 H(+) + carbamoyl phosphate(2-) + 2 ADP + phosphate ⇌ CO(2) + NH4(+) + H2O + 2 ATP  (intracellular)
   Genes: CPS1
   KEGG R00149

Genes: GLUD2, GLUD1, GLUL, GLS2, GLS, CPS1